RNA processing > messenger ribonucleoparticle (mRNP) export > TREX/THO mRNP trafficking complex > mRNA export adaptor activities
Tarenaya hassleriana, MapMan bin assignment (PLAZA 5.0)

Identifier: 16.10.1.2
Parent bin: RNA processing > messenger ribonucleoparticle (mRNP) export > TREX/THO mRNP trafficking complex
Child terms with annotated genes: RNA processing > messenger ribonucleoparticle (mRNP) export > TREX/THO mRNP trafficking complex > mRNA export adaptor activities > mRNA-binding adaptor (ALY/Tho4) (5); RNA processing > messenger ribonucleoparticle (mRNP) export > TREX/THO mRNP trafficking complex > mRNA export adaptor activities > UAP56-associated factor (UIEF) (1)

RNA processing > messenger ribonucleoparticle (mRNP) export > TREX/THO mRNP trafficking complex > mRNA export adaptor activities > mRNA-binding adaptor (ALY/Tho4) (5):
- THA.LOC104816286
- THA.LOC104827008
- THA.LOC104823841
- THA.LOC104823255
- THA.LOC104822306

RNA processing > messenger ribonucleoparticle (mRNP) export > TREX/THO mRNP trafficking complex > mRNA export adaptor activities > UAP56-associated factor (UIEF) (1):
- THA.LOC104815118
